RNA biosynthesis > RNA polymerase II-dependent transcription > transcription initiation > TFIIh basal transcription factor complex > core module > component SSL1
Setaria viridis, MapMan bin assignment (PLAZA 5.0)

Identifier: 15.3.3.5.1.2
Parent bin: RNA biosynthesis > RNA polymerase II-dependent transcription > transcription initiation > TFIIh basal transcription factor complex > core module

Genes assigned to this bin (1):
- LOC117865285 (general transcription factor IIH subunit 2)
